L-leucine biosynthesis in Dysgonomonas mossii DSM 22836

Class: Amino-acid biosynthesis. Proteins placed by automatic annotation (unreviewed entries).

Sub-pathway: L-leucine from 3-methyl-2-oxobutanoate
Step 1 of 4: 2-isopropylmalate synthase (EC 2.3.3.13). Genes: leuA (HMPREF9456_01627, F8X0K8)
  3-methyl-2-oxobutanoate + acetyl-CoA + H2O = (2S)-2-isopropylmalate + CoA + H(+) [RHEA:21524]
Step 2 of 4: 3-isopropylmalate dehydratase (EC 4.2.1.33). Genes: leuD (HMPREF9456_01623, F8X0K4), leuC (HMPREF9456_01624, F8X0K5)
  (2R,3S)-3-isopropylmalate = (2S)-2-isopropylmalate [RHEA:32287]
Step 3 of 4: 3-isopropylmalate dehydrogenase (EC 1.1.1.85). Genes: leuB (HMPREF9456_01619, F8X0K0)
  (2R,3S)-3-isopropylmalate + NAD(+) = 4-methyl-2-oxopentanoate + CO2 + NADH [RHEA:32271]
Step 4 of 4: branched-chain-amino-acid transaminase (EC 2.6.1.42). Genes: HMPREF9456_03284 (F8X4X5)
  L-valine + 2-oxoglutarate = 3-methyl-2-oxobutanoate + L-glutamate [RHEA:24813]
  L-isoleucine + 2-oxoglutarate = (S)-3-methyl-2-oxopentanoate + L-glutamate [RHEA:24801]
  L-leucine + 2-oxoglutarate = 4-methyl-2-oxopentanoate + L-glutamate [RHEA:18321]
